A KEGG organism pathway
Organism: Euwallacea fornicatus (polyphagous shot-hole borer) (Eukaryotes > Animals > Insects > Coleoptera)
Projected from a reference pathway through KEGG orthologs, so not all of it need apply to this organism.
Only part of this genome's gene assignments is listed here.

Interactions and regulation (reference wiring, genes placed by orthology):
dpp activates tkv/sax/136347376 [BMPR1B].
tkv/sax/136347376 [BMPR1B] activates Mad by phosphorylation.
tkv/sax/136347376 [BMPR1B] binds wit and fra.
Actbeta activates tkv/sax/136347376 [BMPR1B].
136342573 [NBL1] inhibits dpp/gbb/136346805 [BMP7].
dpp/gbb/136346805 [BMP7] activates wit.
sog inhibits dpp/gbb/136346805 [BMP7].
Mad activates 136347081 [SMAD4].
136341763 [BAMBI] inhibits tkv/sax/136347376 [BMPR1B].
The complex of 136347081 [SMAD4] + Mad induces expression of emc.
rl inhibits Mad and Smox.
Smox activates 136347081 [SMAD4].
l(2)k09913/136347507 [TMEM53] inhibits Mad.
136342478 [LEMD3] inhibits Mad and Smox.
136341763 [BAMBI] inhibits babo.
babo activates Smox by phosphorylation.
Dad inhibits Smox and Mad.
Dad binds Smurf.
Smurf inhibits babo.
Sara dissociates from Smox.
The complex of 136347081 [SMAD4] + Smox activates the complex of Dp + 136349596 [E2F4_5] + 136348058 [RBL1].
The complex of SkpA + Cul1 + Roc1a inhibits Smox.
136338722 [SKI] binds the complex of HDAC1 + 136341697 [SIN3A].
The complex of 136338722 [SKI] + HDAC1 + 136341697 [SIN3A] inhibits 136347081 [SMAD4].
136341895 [TGIF1]/136350868 [TGIF1] inhibits Smox.
Fs inhibits Actbeta.
Actbeta activates put.
136341763 [BAMBI] inhibits sax.
sax activates Smox by phosphorylation.
Rho1 activates Rok.
mts/Pp2A-29B/136350343 [PPP2R1] activates S6k by dephosphorylation.

Genes:
SkpA (136340932): S-phase kinase-associated protein 1 [K03094]
Cul1 (136342181): cullin 1 [K03347]
Pp2A-29B (136340815): serine/threonine-protein phosphatase 2A regulatory subunit A [K03456]
136350343: serine/threonine-protein phosphatase 2A regulatory subunit A [K03456]
Roc1a (136343080): E3 ubiquitin-protein ligase RBX1 [K03868; EC 2.3.2.32]
rl (136342913): mitogen-activated protein kinase 1/3 [K04371; EC 2.7.11.24]
mts (136347362): serine/threonine-protein phosphatase 2A catalytic subunit [K04382; EC 3.1.3.16]
nej (136343211): (RefSeq) CREB-binding protein isoform X1 [K04498; EC 2.3.1.48]
136347081: mothers against decapentaplegic homolog 4-like isoform X1 [K04501]
Rho1 (136349108): Ras homolog gene family, member A [K04513]
Rok (136339428): Rho-associated protein kinase 1 [K04514; EC 2.7.11.39]
sog (136343303): chordin [K04657]
Fs (136349646): follistatin [K04661]
dpp (136343012): bone morphogenetic protein 4 [K04662]
wit (136341700): bone morphogenetic protein receptor type-2 [K04671; EC 2.7.11.30]
babo (136349230): TGF-beta receptor type-1 [K04674; EC 2.7.11.30]
sax (136350389): activin receptor type-1 isoform X1 [K04675; EC 2.7.11.30]
Mad (136346449): mothers against decapentaplegic homolog 1 [K04676]
Dad (136345215): mothers against decapentaplegic homolog 6 [K04677]
Smurf (136343083): (RefSeq) E3 ubiquitin-protein ligase SMURF2 [K04678; EC 2.3.2.26]
Sara (136345077): MAD, mothers against decapentaplegic interacting protein [K04679]
136348058: retinoblastoma-like protein 1 [K04681]
136349596: transcription factor E2F4/5 [K04682]
Dp (136341799): transcription factor Dp-1 [K04683]
S6k (136348680): ribosomal protein S6 kinase beta [K04688; EC 2.7.11.1]
HDAC1 (136349354): histone deacetylase 1/2 [K06067; EC 3.5.1.98]
fra (136341634): neogenin [K06766]
136340784: fibrillin 1 [K06825]
136341763: BMP and activin membrane-bound inhibitor [K10162]
136341697: paired amphipathic helix protein Sin3a [K11644]
tkv (136338971): bone morphogenetic protein receptor type-1B [K13578; EC 2.7.11.30]
136347376: bone morphogenetic protein receptor type-1B [K13578; EC 2.7.11.30]
put (136347907): activin receptor type-2B [K13596; EC 2.7.11.30]
gbb (136341950): bone morphogenetic protein 7 [K16621]
136346805: bone morphogenetic protein 7 [K16621]
emc (136348205): DNA-binding protein inhibitor ID, other [K17696]
136341895: homeobox protein TGIF2LX-like [K19383]
136350868: uncharacterized protein isoform X1 [K19383]
136342478: uncharacterized protein isoform X1 [K19410]
136342573: neuroblastoma suppressor of tumorigenicity 1 [K19558]
Actbeta (136339738): inhibin beta B chain [K22687]
loh (136339698): thrombospondin type-1 domain-containing protein 4 [K23377]
Smox (136346762): mothers against decapentaplegic homolog 3 [K23605]
136338722: Ski oncogene [K26503]
l(2)k09913 (136344078): transmembrane protein 53 [K28359]
136347507: transmembrane protein 53 [K28359]

The pathway described above: TGF-beta signaling pathway - Euwallacea fornicatus (polyphagous shot-hole borer)
KEGG pathway efor04350
Class: Environmental Information Processing > Signal transduction
